Pathway: Vancomycin resistance - Methanogenic archaeon ISO4-H5
KEGG pathway marc01502
Organism: Methanogenic archaeon ISO4-H5 (Prokaryotes > Archaea > Thermoplasmatota > unclassified Thermoplasmata)
Projected from a reference pathway through KEGG orthologs, so not all of it need apply to this organism.
Class: Human Diseases > Drug resistance: antimicrobial

Genes
- AR505_1122: hypothetical protein [K18347; EC 1.1.1.-]
